MAPK signaling pathway - Oncorhynchus clarkii lewisi (westslope cutthroat trout) (part 1 of 2)
KEGG pathway ocla04010
Organism: Oncorhynchus clarkii lewisi (westslope cutthroat trout) (Eukaryotes > Animals > Fishes > other Teleostei)
Genes are placed on KEGG's reference pathway by orthology. The organism may not use every step.
Class: Environmental Information Processing > Signal transduction

The mitogen-activated protein kinase (MAPK) cascade is a highly conserved module that is involved in various cellular functions, including cell proliferation, differentiation and migration. Mammals express at least four distinctly regulated groups of MAPKs, extracellular signal-related kinases (ERK)-1/2, Jun amino-terminal kinases (JNK1/2/3), p38 proteins (p38alpha/beta/gamma/delta) and ERK5, that are activated by specific MAPKKs: MEK1/2 for ERK1/2, MKK3/6 for the p38, MKK4/7 (JNKK1/2) for the JNKs, and MEK5 for ERK5. Each MAPKK, however, can be activated by more than one MAPKKK, increasing the complexity and diversity of MAPK signalling. Presumably each MAPKKK confers responsiveness to distinct stimuli. For example, activation of ERK1/2 by growth factors depends on the MAPKKK c-Raf, but other MAPKKKs may activate ERK1/2 in response to pro-inflammatory stimuli.

## Interactions and regulation (reference wiring, genes placed by orthology)
* 3',5'-Cyclic AMP activates 139366366 [RAPGEF2] and prkacba group (prkacba, 139365060 [PKA], 139370228 [PKA], 139376154 [PKA], 139386595 [PKA], 139396966 [PKA], 139421532 [PKA], 139424313 [PKA]).
* 139366366 [RAPGEF2] activates 139402168 [KRAS]/139399935 [MRAS].
* 139402168 [KRAS]/139399935 [MRAS] activates 139394699 [BRAF]/139395874 [BRAF], raf1a/139368794 [RAF1] and araf/139389247 [ARAF].
* 139402168 [KRAS]/139399935 [MRAS] is linked to map3k1/139387784 [MAP3K1]/139388136 [MAP3K1] (relation type not given).
* araf/139389247 [ARAF] activates map2k1 and map2k2b group (map2k2b, map2k2a, 139377414 [MAP2K2], 139406527 [MAP2K2]) by phosphorylation.
* map2k2b group phosphorylates 139389479 [ERK] group (139389479 [ERK], 139406861 [ERK], 139410546 [ERK], 139420976 [ERK]).
* 139389479 [ERK] group binds 139383853 [LAMTOR3].
* 139389479 [ERK] group phosphorylates mapta/139364575 [MAPT]/139421068 [MAPT], 139367605 [STMN1] group (139367605 [STMN1], 139373576 [STMN1], 139391768 [STMN1], 139395334 [STMN1]), pla2g4ab group (pla2g4ab, pla2g4f.1, 139375973 [PLA2G4], 139381998 [PLA2G4], 139407699 [PLA2G4], 139417479 [PLA2G4], 139417480 [PLA2G4]), mknk2b group (mknk2b, mknk1, 139387585 [MKNK], 139406583 [MKNK]), rps6kal group (rps6kal, rps6ka1, 139366946 [RPS6KA], 139375391 [RPS6KA], 139375698 [RPS6KA], 139381146 [RPS6KA], 139387927 [RPS6KA], 139418606 [RPS6KA], 139420284 [RPS6KA]), elk1, 139413483 [ELK4] and max.
* 139383853 [LAMTOR3] binds map2k1 and map2k2b group.
* map2k1 phosphorylates 139389479 [ERK] group.
* raf1a/139368794 [RAF1] phosphorylates map2k1 and map2k2b group.
* 139394699 [BRAF]/139395874 [BRAF] phosphorylates map2k1 and map2k2b group.
* map3k1/139387784 [MAP3K1]/139388136 [MAP3K1] phosphorylates ikbkb group (ikbkb, ikbkg, 139368094 [IKBKA], 139368307 [IKBKA], 139376393 [IKBKA], 139403196 [IKBKG]), map2k4b group (map2k4b, 139364965 [MAP2K4], 139367911 [MAP2K4], 139421449 [MAP2K4]), map2k1 and map2k2b group.
* map2k4b group binds mapk8ip3, 139418100 [CRK] and flna/139416981 [FLNA].
* map2k4b group phosphorylates mapk10 group (mapk10, 139366158 [JNK], 139368019 [JNK], 139376519 [JNK], 139382023 [JNK], 139387976 [JNK], 139408936 [JNK], 139409231 [JNK]).
* mapk8ip3 binds map3k1/139387784 [MAP3K1]/139388136 [MAP3K1].
* mapk10 group binds mapk8ip3 and 139418100 [CRK].
* mapk10 group phosphorylates 139376213 [JUN] group (139376213 [JUN], 139374270 [FOS], 139407427 [FOS], 139407897 [FOS]), 139370165 [JUND] and elk1.
* prkacba group phosphorylates 139368552 [RAP1A].
* 139368552 [RAP1A] activates 139394699 [BRAF]/139395874 [BRAF].
* Diacylglycerol activates prkcab group (prkcab, 139370490 [PRKCA], 139424090 [PRKCA], 139424681 [PRKCA], 139393666 [PRKCB], 139421712 [PRKCB], 139423634 [PRKCB], 139379508 [PRKCG], 139405748 [PRKCG]) and prkacba group.
* prkcab group phosphorylates 139402168 [KRAS]/139399935 [MRAS] and raf1a/139368794 [RAF1].
* cacna1c group (cacna1c, cacna1g, cacna1ia, cacna2d3a, cacng3b, 139389871 [CACNA1B], 139368732 [CACNA1D], 139377368 [CACNA1E], 139407631 [CACNA1E], 139370785 [CACNA2D2], 139413315 [CACNA2D2], 139370817 [CACNA2D3], 139369905 [CACNA2D4], 139420461 [CACNB2], 139394275 [CACNG3], 139395724 [CACNG3], 139369635 [CACNG5], 139400137 [CACNG5], 139423850 [CACNG5], 139379517 [CACNG7], 139405749 [CACNG7]) is linked to 139422837 [RASGRF2] and 139382670 [RASGRP1] via Calcium cation.
* 139382670 [RASGRP1] activates 139402168 [KRAS]/139399935 [MRAS].
* 139422837 [RASGRF2] activates 139402168 [KRAS]/139399935 [MRAS].
* fgf19 group (fgf19, fgf21, ngfb, igf1, igf2b, hgfa, 139390984 [EGF], 139369437 [TGFA], 139366532 [FGF1], 139374433 [FGF], 139416510 [FGF], 139416517 [FGF], 139418474 [FGF], 139421906 [FGF], 139367802 [NGFB], 139414223 [NGFB], 139401892 [PDGFA], 139402056 [PDGFA], 139366010 [PDGFC_D], 139370865 [CSF1], 139367341 [VEGFA], 139391224 [VEGFA], 139407190 [VEGFA], 139374264 [PGF], 139374130 [VEGFC_D], 139402528 [VEGFC_D], 139402662 [VEGFC_D], 139395241 [ANGPT1], 139399387 [ANGPT1], 139372803 [ANGPT2], 139397812 [ANGPT2], 139379217 [EFNA], 139388210 [EFNA], 139415209 [EFNA], 139420923 [EFNA]) activates erbb2 group (erbb2, erbb4b, fgfr1b, fgfr1a, fgfr3, ntrk2b, ntrk2a, insrb, igf1ra, pdgfra, kitb, flt4, kdr, met, tek, epha2b, ret, 139367016 [EGFR], 139376202 [EGFR], 139386810 [EGFR], 139420209 [EGFR], 139368419 [ERBB3], 139371082 [ERBB3], 139413534 [ERBB3], 139416825 [ERBB3], 139372981 [ERBB4], 139380234 [ERBB4], 139402478 [ERBB4], 139408519 [FGFR1], 139410885 [FGFR1], 139368301 [FGFR2], 139409074 [FGFR2], 139418216 [FGFR4], 139423142 [FGFR4], 139365321 [NTRK1], 139405885 [NTRK1], 139390180 [NTRK2], 139421834 [NTRK2], 139376379 [INSR], 139387473 [INSR], 139389556 [INSR], 139395935 [INSR], 139406840 [INSR], 139384630 [IGF1R], 139394389 [IGF1R], 139394411 [IGF1R], 139400755 [IGF1R], 139409366 [PDGFRA], 139366170 [PDGFRB], 139390622 [PDGFRB], 139418694 [PDGFRB], 139366171 [CSF1R], 139388215 [CSF1R], 139390437 [CSF1R], 139418695 [CSF1R], 139406700 [KIT], 139409367 [KIT], 139366978 [FLT3], 139366241 [FLT1], 139366977 [FLT1], 139391159 [FLT1], 139366104 [FLT4], 139405487 [FLT4], 139408271 [MET], 139369913 [EPHA2], 139414237 [EPHA2], 139416576 [EPHA2], 139381357 [RET]).
* 139370582 [SOS]/139383407 [SOS] binds 139364923 [GRB2]/139424553 [GRB2].
* 139370582 [SOS]/139383407 [SOS] activates 139402168 [KRAS]/139399935 [MRAS].
* 139364923 [GRB2]/139424553 [GRB2] binds erbb2 group.
* dusp3a group (dusp3a, 139394255 [PTPRR], 139397133 [PTPRR], 139397641 [PTPRR], 139369496 [PTPN5], 139407566 [PTPN5], 139367752 [PTPN7], 139417284 [PTPN7], 139377111 [DUSP3], 139406896 [DUSP3]) inhibits 139389479 [ERK] group by dephosphorylation.
* dusp1 group (dusp1, dusp2, dusp16, dusp5, dusp6, dusp10, 139390700 [DUSP1], 139368788 [DUSP2S], 139369460 [DUSP2S], 139369956 [DUSP2S], 139406431 [DUSP2S], 139408809 [DUSP2S], 139413922 [DUSP2S], 139416273 [DUSP2S], 139422848 [DUSP2S], 139408298 [DUSP6], 139414989 [DUSP10]) inhibits 139389479 [ERK] group by dephosphorylation.
* hspa1b group (hspa1b, hsc70, hspa8, 139364667 [HSPA1_6_8], 139364668 [HSPA1_6_8], 139364669 [HSPA1_6_8], 139364670 [HSPA1_6_8], 139364672 [HSPA1_6_8], 139382856 [HSPA1_6_8], 139385457 [HSPA1_6_8], 139418145 [HSPA1_6_8], 139423223 [HSPA1_6_8]) inhibits mapk10 group.
* The complex of 139413483 [ELK4] + elk1 induces expression of 139374270 [FOS]/139407427 [FOS]/139407897 [FOS].
* 139368591 [CDC42] group (139368591 [CDC42], 139389589 [CDC42], 139422259 [CDC42], 139394478 [RAC2]) activates map3k1/139387784 [MAP3K1]/139388136 [MAP3K1] and pak1 group (pak1, pak2b, 139385951 [PAK1], 139373085 [PAK2], 139397187 [PAK2], 139406590 [PAK2]).
* pak1 group phosphorylates map3k22 group (map3k22, 139373213 [MAP3K2], 139413032 [MAP3K2], 139365024 [MAP3K3], 139421496 [MAP3K3]).
* 139366123 [MAP4K4] group (139366123 [MAP4K4], 139373143 [MAP4K4], 139380785 [MAP4K4], 139391205 [MAP4K4], 139401847 [MAP4K4], 139412974 [MAP4K4]) phosphorylates map3k1/139387784 [MAP3K1]/139388136 [MAP3K1].
* map4k3a/139381823 [MAP4K3]/139412890 [MAP4K3] phosphorylates map3k1/139387784 [MAP3K1]/139388136 [MAP3K1].
* map3k9 group (map3k9, map3k21, 139382829 [MAP3K10], 139386247 [MAP3K10], 139381666 [MLK4]) phosphorylates 139370380 [MAP2K7]/139424615 [MAP2K7].
* 139370380 [MAP2K7]/139424615 [MAP2K7] binds mapk8ip3.
* 139370380 [MAP2K7]/139424615 [MAP2K7] phosphorylates mapk10 group.
* 139367242 [MAP3K8]/139420694 [MAP3K8] phosphorylates 139364697 [MAP3K14]/139368041 [MAP3K14]/139421203 [MAP3K14], ikbkb group, map2k1 and map2k2b group.
* 139364697 [MAP3K14]/139368041 [MAP3K14]/139421203 [MAP3K14] phosphorylates ikbkb group.
* ppm1ab group (ppm1ab, ppm1nb, 139375175 [PPM1A], 139383014 [PPM1A], 139383965 [PPM1A], 139386199 [PPM1A]) inhibits map2k6 group (map2k6, 139376974 [MAP2K6], 139394644 [MAP2K6], 139401957 [MAP2K6]), 139370380 [MAP2K7]/139424615 [MAP2K7] and map2k4b group by dephosphorylation.
* map2k6 group phosphorylates mapk12a group (mapk12a, mapk13, 139368362 [P38], 139368367 [P38], 139371412 [P38], 139373856 [P38], 139378588 [P38], 139378589 [P38], 139393280 [P38], 139393281 [P38], 139413234 [P38], 139416880 [P38], 139416890 [P38]).
* mapk12a group phosphorylates atf2, elk1, 139413483 [ELK4], 139371428 [DDIT3], max, 139389269 [MAPKAPK5]/139410627 [MAPKAPK5], 139368830 [MAPKAPK2] group (139368830 [MAPKAPK2], 139413943 [MAPKAPK2], 139416239 [MAPKAPK2], 139371090 [MAPKAPK3], 139371239 [MAPKAPK3], 139413390 [MAPKAPK3]), rps6ka5 group (rps6ka5, 139383268 [RPS6KA5], 139387876 [RPS6KA4], 139418536 [RPS6KA4]) and cdc25b/139374407 [CDC25B].
* 139368830 [MAPKAPK2] group phosphorylates 139408756 [HSPB1]/139417956 [HSPB1]/139420865 [HSPB1].
* 139389269 [MAPKAPK5]/139410627 [MAPKAPK5] phosphorylates 139408756 [HSPB1]/139417956 [HSPB1]/139420865 [HSPB1].
* mapk8ip1b/139385284 [MAPK8IP1] binds mapk10 group, 139370380 [MAP2K7]/139424615 [MAP2K7] and 139379057 [MAP3K11]/139416163 [MAP3K11].
* 139379057 [MAP3K11]/139416163 [MAP3K11] binds mapk8ip3.
* 139379057 [MAP3K11]/139416163 [MAP3K11] phosphorylates 139370380 [MAP2K7]/139424615 [MAP2K7].
* dusp2 group (dusp2, dusp16, dusp5, dusp10, 139368788 [DUSP2S], 139369460 [DUSP2S], 139369956 [DUSP2S], 139406431 [DUSP2S], 139408809 [DUSP2S], 139413922 [DUSP2S], 139416273 [DUSP2S], 139422848 [DUSP2S], 139414989 [DUSP10]) inhibits mapk10 group and mapk12a group by dephosphorylation.
* 139382329 [MECOM]/139386028 [MECOM] inhibits mapk10 group.
* 139412105 [IL1B] activates il1rl2/il1rap.
* il1rl2/il1rap activates myd88.
* myd88 activates irak1/irak4.
* irak1/irak4 indirectly activates traf6/139403880 [TRAF6].
* traf6/139403880 [TRAF6] binds tab1.
* tab1 activates 139375338 [MAP3K7] group (139375338 [MAP3K7], 139383529 [MAP3K7], 139407040 [MAP3K7], 139415055 [MAP3K7]).
* 139375338 [MAP3K7] group phosphorylates 139364697 [MAP3K14]/139368041 [MAP3K14]/139421203 [MAP3K14], ikbkb group, map2k6 group and 139383123 [NLK] group (139383123 [NLK], 139386065 [NLK], 139406847 [NLK], 139420965 [NLK]).
* tgfb1a/139367302 [TGFB2]/139395028 [TGFB2] activates tgfbr2l group (tgfbr2l, 139373334 [TGFBR2], 139380809 [TGFBR2], 139392251 [TGFBR2], 139393727 [TGFBR2], 139395779 [TGFBR2], 139419458 [TGFBR2], 139367077 [TGFBR1], 139376112 [TGFBR1], 139386635 [TGFBR1], 139420144 [TGFBR1]).
* 139384338 [TRADD]/139411497 [TRADD] activates traf2b group (traf2b, 139388339 [TRAF2], 139388554 [TRAF2], 139409660 [TRAF2], 139411111 [TRAF2]).
* 139384338 [TRADD]/139411497 [TRADD] indirectly activates casp3b group (casp3b, casp3a, 139374925 [CASP3], 139411086 [CASP3]).
* casp3b group activates 139413213 [STK4], pak1 group and map3k1/139387784 [MAP3K1]/139388136 [MAP3K1].
* traf2b group activates map4k2 group (map4k2, 139379068 [MAP4K2], 139388428 [MAP4K2], 139418689 [MAP4K2]), 139366442 [MAP3K5] group (139366442 [MAP3K5], 139393641 [MAP3K5], 139407072 [MAP3K5], 139415082 [MAP3K5]), map3k1/139387784 [MAP3K1]/139388136 [MAP3K1] and tab1.
* 139366442 [MAP3K5] group phosphorylates map2k6 group.
* map3k13 group (map3k13, 139368749 [MAP3K12], 139371435 [MAP3K12], 139414196 [MAP3K12], 139417227 [MAP3K12]) phosphorylates 139370380 [MAP2K7]/139424615 [MAP2K7].
* 139376281 [ZAK] group (139376281 [ZAK], 139380458 [ZAK], 139386769 [ZAK], 139398239 [ZAK]) phosphorylates 139370380 [MAP2K7]/139424615 [MAP2K7].
* akt3a group (akt3a, 139370502 [AKT], 139375267 [AKT], 139382258 [AKT], 139384197 [AKT], 139385622 [AKT], 139388735 [AKT], 139407184 [AKT], 139415190 [AKT], 139418706 [AKT], 139424690 [AKT]) inhibits 139366442 [MAP3K5] group and map2k4b group by phosphorylation.
* dusp3a group inhibits mapk10 group and mapk12a group by dephosphorylation.
* 139387958 [GADD45]/139387959 [GADD45]/139409938 [GADD45] activates 139376894 [MAP3K4]/139381781 [MAP3K4].
* 139376894 [MAP3K4]/139381781 [MAP3K4] activates map2k6 group by phosphorylation.
* 139417196 [ECSIT] binds traf6/139403880 [TRAF6].
* taok2b group (taok2b, taok3b, taok3a, 139382285 [TAO], 139385467 [TAO], 139388041 [TAO], 139389296 [TAO], 139406845 [TAO], 139417929 [TAO], 139420950 [TAO], 139421930 [TAO]) activates map2k6 group by phosphorylation.
* ppm1ba/139367962 [PPM1B]/139376594 [PPM1B] inhibits 139375338 [MAP3K7] group by dephosphorylation.
* 139382350 [PPP5C]/139386138 [PPP5C] inhibits 139366442 [MAP3K5] group by dephosphorylation.
* 139384674 [MAP2K5]/139403910 [MAP2K5]/139411736 [MAP2K5] phosphorylates mapk7.

## Genes
* 139374925: caspase-3-like [K02187; EC 3.4.22.56]
* casp3b (139391063): caspase-3b [K02187; EC 3.4.22.56]
* 139411086: caspase-3-like [K02187; EC 3.4.22.56]
* casp3a (139418774): caspase-3a isoform X1 [K02187; EC 3.4.22.56]
* 139367802: nerve growth factor-like [K02582]
* ngfb (139371375): nerve growth factor [K02582]
* 139414223: nerve growth factor-like [K02582]
* prkcab (139365185): protein kinase C alpha type [K02677; EC 2.7.11.13]
* 139370490: protein kinase C alpha type isoform X1 [K02677; EC 2.7.11.13]
* 139424090: protein kinase C alpha type-like [K02677; EC 2.7.11.13]
* 139424681: protein kinase C alpha type-like [K02677; EC 2.7.11.13]
* 139370582: son of sevenless homolog 1-like isoform X1 [K03099]
* 139383407: son of sevenless homolog 2-like [K03099]
* 139403948: tumor necrosis factor-like [K03156]
* 139384338: tumor necrosis factor receptor type 1-associated DEATH domain protein-like isoform X1 [K03171]
* 139411497: tumor necrosis factor receptor type 1-associated DEATH domain protein [K03171]
* 139388339: TNF receptor-associated factor 2-like [K03173; EC 2.3.2.27]
* 139388554: TNF receptor-associated factor 2-like [K03173; EC 2.3.2.27]
* traf2b (139408618): TNF receptor-associated factor 2 isoform X1 [K03173; EC 2.3.2.27]
* 139409660: TNF receptor-associated factor 3-like [K03173; EC 2.3.2.27]
* 139411111: TNF receptor-associated factor 2-like [K03173; EC 2.3.2.27]
* 139403880: TNF receptor-associated factor 6-like [K03175; EC 2.3.2.27]
* traf6 (139411687): TNF receptor-associated factor 6 [K03175; EC 2.3.2.27]
* 139365321: high affinity nerve growth factor receptor-like isoform X1 [K03176; EC 2.7.10.1]
* 139405885: high affinity nerve growth factor receptor-like [K03176; EC 2.7.10.1]
* 139364667: heat shock 70 kDa protein [K03283]
* 139364668: heat shock 70 kDa protein-like [K03283]
* 139364669: heat shock 70 kDa protein-like [K03283]
* 139364670: heat shock 70 kDa protein-like [K03283]
* 139364672: heat shock 70 kDa protein-like [K03283]
* hspa1b (139368987): heat shock 70 kDa protein-like [K03283]
* 139382856: heat shock cognate 70 kDa protein-like [K03283]
* 139385457: heat shock cognate 70 kDa protein-like [K03283]
* 139418145: heat shock cognate 70 kDa protein-like [K03283]
* hsc70 (139422977): heat shock cognate 71 kDa protein [K03283]
* hspa8 (139423220): heat shock cognate 71 kDa protein [K03283]
* 139423223: heat shock cognate 70 kDa protein-like [K03283]
* 139365060: cAMP-dependent protein kinase catalytic subunit alpha isoform X1 [K04345; EC 2.7.11.11]
* 139370228: cAMP-dependent protein kinase catalytic subunit alpha-like [K04345; EC 2.7.11.11]
* 139376154: cAMP-dependent protein kinase catalytic subunit beta-like [K04345; EC 2.7.11.11]
* 139386595: cAMP-dependent protein kinase catalytic subunit beta [K04345; EC 2.7.11.11]
* 139396966: cAMP-dependent protein kinase catalytic subunit alpha-like [K04345; EC 2.7.11.11]
* prkacba (139406906): protein kinase, cAMP-dependent, catalytic, beta a isoform X1 [K04345; EC 2.7.11.11]
* 139421532: cAMP-dependent protein kinase catalytic subunit alpha isoform X1 [K04345; EC 2.7.11.11]
* 139424313: cAMP-dependent protein kinase catalytic subunit alpha-like [K04345; EC 2.7.11.11]
* 139424295: guanine nucleotide-binding protein subunit alpha-12-like [K04346]
* gng12a (139387575): guanine nucleotide-binding protein G(I)/G(S)/G(O) subunit gamma-12a [K04347]
* ppp3cb (139366042): serine/threonine-protein phosphatase 2B catalytic subunit beta isoform isoform X1 [K04348; EC 3.1.3.16]
* 139379034: protein phosphatase 3 catalytic subunit alpha isoform X1 [K04348; EC 3.1.3.16]
* ppp3ca (139388557): serine/threonine-protein phosphatase 2B catalytic subunit alpha isoform isoform X1 [K04348; EC 3.1.3.16]
* 139389736: serine/threonine-protein phosphatase 2B catalytic subunit gamma isoform-like isoform X1 [K04348; EC 3.1.3.16]
* 139390560: protein phosphatase 3 catalytic subunit alpha-like isoform X1 [K04348; EC 3.1.3.16]
* 139396088: protein phosphatase 3 catalytic subunit alpha-like isoform X1 [K04348; EC 3.1.3.16]
* ppp3ccb (139408825): protein phosphatase 3, catalytic subunit, gamma isozyme, b isoform X1 [K04348; EC 3.1.3.16]
* ppp3cca (139411100): protein phosphatase 3, catalytic subunit, gamma isozyme, a isoform X1 [K04348; EC 3.1.3.16]
* 139416121: protein phosphatase 3 catalytic subunit alpha-like isoform X1 [K04348; EC 3.1.3.16]
* 139418633: protein phosphatase 3 catalytic subunit alpha-like isoform X1 [K04348; EC 3.1.3.16]
* 139422839: serine/threonine-protein phosphatase 2B catalytic subunit gamma isoform-like isoform X1 [K04348; EC 3.1.3.16]
* 139382670: RAS guanyl-releasing protein 1-like [K04350]
* 139368552: ras-related protein Rap-1b-like [K04353]
* 139390984: epidermal growth factor [K04357]
* 139374433: fibroblast growth factor 6-like [K04358]
* 139416510: fibroblast growth factor 3-like [K04358]
* 139416517: fibroblast growth factor 4B-like [K04358]
* 139418474: fibroblast growth factor 18-like isoform X1 [K04358]
* 139421906: fibroblast growth factor 10-like [K04358]
* 139401892: platelet-derived growth factor subunit A-like [K04359]
* 139402056: platelet-derived growth factor subunit A-like [K04359]
* 139390180: BDNF/NT-3 growth factors receptor-like isoform X1 [K04360; EC 2.7.10.1]
* ntrk2b (139410041): neurotrophic tyrosine kinase, receptor, type 2b isoform X1 [K04360; EC 2.7.10.1]
* ntrk2a (139410698): BDNF/NT-3 growth factors receptor [K04360; EC 2.7.10.1]
* 139421834: BDNF/NT-3 growth factors receptor-like [K04360; EC 2.7.10.1]
* 139367016: melanoma receptor tyrosine-protein kinase-like [K04361; EC 2.7.10.1]
* 139376202: epidermal growth factor receptor-like isoform X1 [K04361; EC 2.7.10.1]
* 139386810: epidermal growth factor receptor-like [K04361; EC 2.7.10.1]
* 139420209: melanoma receptor tyrosine-protein kinase-like [K04361; EC 2.7.10.1]
* fgfr1b (139388034): fibroblast growth factor receptor 1b [K04362; EC 2.7.10.1]
* fgfr1a (139390248): fibroblast growth factor receptor 1-A isoform X1 [K04362; EC 2.7.10.1]
* 139408519: fibroblast growth factor receptor 1-A-like [K04362; EC 2.7.10.1]
* 139410885: fibroblast growth factor receptor 1-A-like isoform X1 [K04362; EC 2.7.10.1]
* pdgfra (139406699): platelet-derived growth factor receptor alpha [K04363; EC 2.7.10.1]
* 139409366: platelet-derived growth factor receptor alpha-like [K04363; EC 2.7.10.1]
* 139364923: growth factor receptor-bound protein 2-like [K04364]
* 139424553: growth factor receptor-bound protein 2-like [K04364]
* 139394699: serine/threonine-protein kinase B-raf-like isoform X1 [K04365; EC 2.7.11.1]
* 139395874: serine/threonine-protein kinase B-raf-like isoform X1 [K04365; EC 2.7.11.1]
* 139368794: RAF proto-oncogene serine/threonine-protein kinase-like [K04366; EC 2.7.11.1]
* raf1a (139416265): raf-1 proto-oncogene, serine/threonine kinase a isoform X1 [K04366; EC 2.7.11.1]
* map2k1 (139406296): dual specificity mitogen-activated protein kinase kinase 1 [K04368; EC 2.7.12.2]
* 139377414: dual specificity mitogen-activated protein kinase kinase 2-like [K04369; EC 2.7.12.2]
* map2k2b (139386632): dual specificity mitogen-activated protein kinase kinase 2b [K04369; EC 2.7.12.2]
* 139406527: dual specificity mitogen-activated protein kinase kinase 2-like [K04369; EC 2.7.12.2]
* map2k2a (139409170): dual specificity mitogen-activated protein kinase kinase 2a [K04369; EC 2.7.12.2]
* 139383853: ragulator complex protein LAMTOR3 [K04370]
* 139389479: mitogen-activated protein kinase 1-like [K04371; EC 2.7.11.24]
* 139406861: mitogen-activated protein kinase 1-like [K04371; EC 2.7.11.24]
* 139410546: mitogen-activated protein kinase 1 [K04371; EC 2.7.11.24]
* 139420976: mitogen-activated protein kinase 1-like [K04371; EC 2.7.11.24]
* 139387585: MAP kinase-interacting serine/threonine-protein kinase 2-like isoform X1 [K04372; EC 2.7.11.1]
* 139406583: MAP kinase-interacting serine/threonine-protein kinase 2-like [K04372; EC 2.7.11.1]
* mknk2b (139409227): MAP kinase-interacting serine/threonine-protein kinase 2b [K04372; EC 2.7.11.1]
* mknk1 (139422931): MAP kinase-interacting serine/threonine-protein kinase 1 [K04372; EC 2.7.11.1]
* rps6kal (139366610): ribosomal protein S6 kinase alpha-6 isoform X1 [K04373; EC 2.7.11.1]
* 139366946: ribosomal protein S6 kinase alpha-3-like isoform X1 [K04373; EC 2.7.11.1]
* 139375391: LOW QUALITY PROTEIN: ribosomal protein S6 kinase alpha-1-like [K04373; EC 2.7.11.1]
* 139375698: ribosomal protein S6 kinase alpha-2 [K04373; EC 2.7.11.1]
* 139381146: ribosomal protein S6 kinase alpha-2-like [K04373; EC 2.7.11.1]
* rps6ka1 (139384128): ribosomal protein S6 kinase alpha-1 isoform X1 [K04373; EC 2.7.11.1]
* 139387927: ribosomal protein S6 kinase alpha-3 [K04373; EC 2.7.11.1]
* 139418606: ribosomal protein S6 kinase alpha-3-like isoform X1 [K04373; EC 2.7.11.1]
* 139420284: ribosomal protein S6 kinase alpha-3-like isoform X1 [K04373; EC 2.7.11.1]
* elk1 (139368917): ETS domain-containing protein Elk-1 [K04375]
* 139413483: ETS domain-containing protein Elk-4-like isoform X1 [K04376]
* 139374270: protein c-Fos-like [K04379]
* 139407427: protein c-Fos-like [K04379]
* 139407897: protein c-Fos-like [K04379]
* 139364575: microtubule-associated protein tau-like isoform X1 [K04380]
* mapta (139368237): microtubule-associated protein tau isoform X1 [K04380]
* 139421068: microtubule-associated protein tau-like isoform X1 [K04380]
* 139367605: stathmin-like [K04381]
* 139373576: stathmin-like [K04381]
* 139391768: stathmin-like [K04381]
* 139395334: stathmin-like isoform X1 [K04381]
* il1rl2 (139406083): interleukin 1 receptor type I [K04386]
* 139373334: TGF-beta receptor type-2-like [K04388; EC 2.7.11.30]
* 139380809: TGF-beta receptor type-2-like [K04388; EC 2.7.11.30]
* 139392251: TGF-beta receptor type-2-like isoform X1 [K04388; EC 2.7.11.30]
* 139393727: TGF-beta receptor type-2-like [K04388; EC 2.7.11.30]
* 139395779: TGF-beta receptor type-2-like [K04388; EC 2.7.11.30]
* tgfbr2l (139401476): TGF-beta receptor type-2 [K04388; EC 2.7.11.30]
* 139419458: TGF-beta receptor type-2-like isoform X1 [K04388; EC 2.7.11.30]
* 139381246: tumor necrosis factor receptor superfamily member 6-like isoform X1 [K04390]
* 139368591: cell division control protein 42 homolog isoform X1 [K04393]
* 139389589: cell division control protein 42 homolog [K04393]
* 139422259: cell division control protein 42 homolog [K04393]
* 139387958: growth arrest and DNA damage-inducible protein GADD45 gamma-like [K04402]
* 139387959: growth arrest and DNA damage-inducible protein GADD45 gamma-like [K04402]
* 139409938: growth arrest and DNA damage-inducible protein GADD45 gamma-like [K04402]
* tab1 (139424374): TAK1-binding protein 1 [K04403]
* 139417196: evolutionarily conserved signaling intermediate in Toll pathway [K04405]
* map4k3a (139370576): mitogen-activated protein kinase kinase kinase kinase 3 isoform X1 [K04406; EC 2.7.11.1]
* 139381823: mitogen-activated protein kinase kinase kinase kinase 3-like isoform X1 [K04406; EC 2.7.11.1]
* 139412890: mitogen-activated protein kinase kinase kinase kinase 3-like isoform X1 [K04406; EC 2.7.11.1]
* 139366123: mitogen-activated protein kinase kinase kinase kinase 4-like isoform X1 [K04407; EC 2.7.11.1]
* 139373143: mitogen-activated protein kinase kinase kinase kinase 4-like isoform X1 [K04407; EC 2.7.11.1]
* 139380785: mitogen-activated protein kinase kinase kinase kinase 4-like isoform X1 [K04407; EC 2.7.11.1]
* 139391205: mitogen-activated protein kinase kinase kinase kinase 4-like isoform X1 [K04407; EC 2.7.11.1]
* 139401847: mitogen-activated protein kinase kinase kinase kinase 4 isoform X1 [K04407; EC 2.7.11.1]
* 139412974: mitogen-activated protein kinase kinase kinase kinase 4-like isoform X1 [K04407; EC 2.7.11.1]
* pak1 (139382956): serine/threonine-protein kinase PAK 1 isoform X1 [K04409; EC 2.7.11.1]
* 139385951: serine/threonine-protein kinase PAK 1-like isoform X1 [K04409; EC 2.7.11.1]
* 139373085: serine/threonine-protein kinase PAK 2-like isoform X1 [K04410; EC 2.7.11.1]
* 139397187: serine/threonine-protein kinase PAK 2-like [K04410; EC 2.7.11.1]
* 139406590: serine/threonine-protein kinase PAK 2 isoform X1 [K04410; EC 2.7.11.1]
* pak2b (139409247): serine/threonine-protein kinase PAK 2b isoform X1 [K04410; EC 2.7.11.1]
* 139413213: serine/threonine kinase 4 [K04411]
* 139379068: mitogen-activated protein kinase kinase kinase kinase 2-like isoform X1 [K04414; EC 2.7.11.1]
* 139388428: mitogen-activated protein kinase kinase kinase kinase 2-like [K04414; EC 2.7.11.1]
* map4k2 (139416175): mitogen-activated protein kinase kinase kinase kinase 2 isoform X1 [K04414; EC 2.7.11.1]
* 139418689: LOW QUALITY PROTEIN: mitogen-activated protein kinase kinase kinase kinase 2-like [K04414; EC 2.7.11.1]
* 139367242: mitogen-activated protein kinase kinase kinase 8-like isoform X1 [K04415; EC 2.7.11.25]
* 139420694: mitogen-activated protein kinase kinase kinase 8-like [K04415; EC 2.7.11.25]
* 139387784: mitogen-activated protein kinase kinase kinase 1-like [K04416; EC 2.7.11.25]
* 139388136: mitogen-activated protein kinase kinase kinase 1-like [K04416; EC 2.7.11.25]
